L-methionine biosynthesis via de novo pathway in Cystobacter ferrugineus

Class: Amino-acid biosynthesis. Proteins placed by automatic annotation (unreviewed entries).

Sub-pathway: L-homoserine from L-aspartate
Step 1 of 3: aspartate kinase (EC 2.7.2.4). Genes: BON30_46960 (A0A1L9AUV6), BON30_24410 (A0A1L9B7R1), BON30_20630 (A0A1L9B8S1), BON30_08235 (A0A1L9BF64)
  L-aspartate + ATP = 4-phospho-L-aspartate + ADP [RHEA:23776]
Step 1 of 3: aspartate kinase (EC 2.7.2.4); homoserine dehydrogenase (EC 1.1.1.3). Genes: BON30_36740 (A0A1L9B040)
  L-aspartate + ATP = 4-phospho-L-aspartate + ADP [RHEA:23776]
  L-homoserine + NAD(+) = L-aspartate 4-semialdehyde + NADH + H(+) [RHEA:15757]
  L-homoserine + NADP(+) = L-aspartate 4-semialdehyde + NADPH + H(+) [RHEA:15761]
Step 3 of 3: homoserine dehydrogenase (EC 1.1.1.3). Genes: BON30_43310 (A0A1L9AXA0)
  L-homoserine + NADP(+) = L-aspartate 4-semialdehyde + NADPH + H(+) [RHEA:15761]

Sub-pathway: L-methionine from L-homocysteine (MetH route)
Step 1 of 1: methionine synthase (EC 2.1.1.13). Genes: BON30_22845 (A0A1L9B6Z0)
  (6S)-5-methyl-5,6,7,8-tetrahydrofolate + L-homocysteine = (6S)-5,6,7,8-tetrahydrofolate + L-methionine [RHEA:11172]

Sub-pathway: O-acetyl-L-homoserine from L-homoserine
Step 1 of 1: homoserine O-acetyltransferase (EC 2.3.1.31). Genes: metXA (BON30_14065, A0A1L9BD83)
  L-homoserine + acetyl-CoA = O-acetyl-L-homoserine + CoA [RHEA:13701]

Not placed at a step:
Other members. Genes: BON30_22785 (A0A1L9B6Y4)
